AGORA2 Bacteroides fragilis str DS 208: Histidine metabolism
Organism: Bacteroides fragilis str DS 208
14 reactions and 13 genes.

1. ATP phosphoribosyltransferase (ATPPRT), EC 2.4.2.17
   ATP + 5-Phospho-alpha-D-ribose 1-diphosphate => Diphosphate + 1-(5-Phosphoribosyl)-ATP  (cytosol)
   Genes: M072_RS07265

2. phosphoribosyl-ATP pyrophosphatase (PRATPP), EC 3.6.1.31
   H2O + 1-(5-Phosphoribosyl)-ATP => H+ + Diphosphate + 1-(5-Phosphoribosyl)-AMP  (cytosol)
   Genes: M072_RS08130 and M072_RS08130

3. phosphoribosyl-AMP cyclohydrolase (PRAMPC), EC 3.5.4.19
   H2O + 1-(5-Phosphoribosyl)-AMP => 1-(5-Phosphoribosyl)-5-[(5-phosphoribosylamino)methylideneamino]imidazole-4-carboxamide  (cytosol)
   Genes: M072_RS08130 and M072_RS08130

4. 1-(5-phosphoribosyl)-5-[(5-phosphoribosylamino)methylideneamino)imidazole-4-carboxamide isomerase (PRMICI), EC 5.3.1.16
   1-(5-Phosphoribosyl)-5-[(5-phosphoribosylamino)methylideneamino]imidazole-4-carboxamide <=> 5-[(5-phospho-1-deoxyribulos-1-ylamino)methylideneamino]-1-(5-phosphoribosyl)imidazole-4-carboxamide  (cytosol)
   Genes: M072_RS08120

5. Imidazole-glycerol-3-phosphate synthase (IG3PS), EC 2.4.2.-
   L-glutamine + 5-[(5-phospho-1-deoxyribulos-1-ylamino)methylideneamino]-1-(5-phosphoribosyl)imidazole-4-carboxamide => 5-Amino-1-(5-Phospho-D-ribosyl)imidazole-4-carboxamide + D-erythro-1-(Imidazol-4-yl)glycerol 3-phosphate + L-glutamate + H+  (cytosol)
   Genes: M072_RS08125 and M072_RS08115

6. imidazoleglycerol-phosphate dehydratase (IGPDH), EC 4.2.1.19
   D-erythro-1-(Imidazol-4-yl)glycerol 3-phosphate => H2O + 3-(Imidazol-4-yl)-2-oxopropyl phosphate  (cytosol)
   Genes: M072_RS07280

7. Histidinol-phosphate aminotransferase (EC 2.6.1.9) (HSTPTr)
   2-Oxoglutarate + L-Histidinol phosphate <=> L-glutamate + 3-(Imidazol-4-yl)-2-oxopropyl phosphate  (cytosol)
   Genes: unknown gene and M072_RS07275

8. histidinol-phosphatase (HISTP), EC 3.1.3.15
   H2O + L-Histidinol phosphate => L-Histidinol + phosphate  (cytosol)
   Genes: M072_RS07280

9. L-histidinol:NAD+ oxidoreductase (HISTDOX)
   L-Histidinol + NAD+ <=> H+ + L-Histidinal + NADH  (cytosol)
   Genes: M072_RS07270

10. L-histidinal:NAD+ oxidoreductase (HISTLOX)
   H2O + L-Histidinal + NAD+ => 2 H+ + L-histidine + NADH  (cytosol)
   Genes: M072_RS07270

11. Histidase (HISD), EC 4.3.1.3
   L-histidine => Ammonium + Urocanate  (cytosol)
   Genes: M072_RS03065

12. Urocanase (URCN), EC 4.2.1.49
   H2O + Urocanate => 4-Imidazolone-5-propanoate  (cytosol)
   Genes: M072_RS03045

13. Imidazolonepropionase (IZPN), EC 3.5.2.7
   4-Imidazolone-5-propanoate + H2O => N-Formimidoyl-L-glutamate + H+  (cytosol)
   Genes: M072_RS03055

14. iad[c] amidohydrolase (INHINDH), EC 3.5.1.4
   H2O + Indole-3-acetamide => indole-3-acetate + Ammonium  (cytosol)
   Genes: M072_RS10535 or M072_RS07620